Organism: Fusarium heterosporum. Proteins placed by automatic annotation (unreviewed entries).

Sub-pathway: S-methyl-5-thio-alpha-D-ribose 1-phosphate from S-methyl-5'-thioadenosine (phosphorylase route)
Step 1 of 1: S-methyl-5'-thioadenosine phosphorylase (EC 2.4.2.28). Genes: FHETE_512 (A0A8H5WYJ0)
  S-methyl-5'-thioadenosine + phosphate = 5-(methylsulfanyl)-alpha-D-ribose 1-phosphate + adenine [RHEA:11852]

Sub-pathway: L-methionine from S-methyl-5-thio-alpha-D-ribose 1-phosphate
Step 1 of 6: S-methyl-5-thioribose-1-phosphate isomerase (EC 5.3.1.23). Genes: MRI1 (FHETE_1682, A0A8H5TWS2)
  5-(methylsulfanyl)-alpha-D-ribose 1-phosphate = 5-(methylsulfanyl)-D-ribulose 1-phosphate [RHEA:19989]
Step 2 of 6: methylthioribulose 1-phosphate dehydratase (EC 4.2.1.109). Genes: MDE1 (FHETE_10467, A0A8H5SUI5)
  5-(methylsulfanyl)-D-ribulose 1-phosphate = 5-methylsulfanyl-2,3-dioxopentyl phosphate + H2O [RHEA:15549]
Step 5 of 6: acireductone dioxygenase (Ni(2+)-requiring) (EC 1.13.11.53); acireductone dioxygenase (Fe(2+)-requiring) (EC 1.13.11.54). Genes: ADI1 (FHETE_734, A0A8H5U2H3)
  1,2-dihydroxy-5-(methylsulfanyl)pent-1-en-3-one + O2 = 3-(methylsulfanyl)propanoate + CO + formate + 2 H(+) [RHEA:14161]
  1,2-dihydroxy-5-(methylsulfanyl)pent-1-en-3-one + O2 = 4-methylsulfanyl-2-oxobutanoate + formate + 2 H(+) [RHEA:24504]

Pathway: L-methionine biosynthesis via salvage pathway (amino-acid biosynthesis) in Fusarium heterosporum.
